CDP-diacylglycerol biosynthesis in Convivina intestini

Class: Phospholipid metabolism. Proteins placed by automatic annotation (unreviewed entries).

Sub-pathway: CDP-diacylglycerol from sn-glycerol 3-phosphate
Step 3 of 3: phosphatidate cytidylyltransferase (EC 2.7.7.41). Genes: C7384_10224 (A0A2U1DC11)
  a 1,2-diacyl-sn-glycero-3-phosphate + CTP + H(+) = a CDP-1,2-diacyl-sn-glycerol + diphosphate [RHEA:16229]
